# Phytohormone action > salicylic acid > perception and signal transduction

Organism: Lupinus albus
Source: MapMan bin assignment (PLAZA 5.0)

Phytohormone action > salicylic acid > perception and signal transduction > receptor protein (NPR3/4) (2):
- Lalb_Chr17g0348171
- Lalb_Chr18g0057771

Identifier: 11.8.2
Parent bin: Phytohormone action > salicylic acid
Child terms with annotated genes: Phytohormone action > salicylic acid > perception and signal transduction > receptor protein (NPR3/4) (2)
